# Secondary metabolism > nitrogen-containing secondary compounds > glucosinolates > glucosinolate degradation > nitrilespecifier protein

Organism: Arabidopsis thaliana
Source: MapMan bin assignment (Mercator4 X4, Ensembl Plants 39)

Genes assigned to this bin (4):
- NSP1 (nitrile specifier protein 1)
- NSP2 (nitrile specifier protein 2)
- NSP3 (nitrile specifier protein 3)
- NSP4 (nitrile specifier protein 4)

Identifier: 9.3.3.2.2
Parent bin: Secondary metabolism > nitrogen-containing secondary compounds > glucosinolates > glucosinolate degradation
